Glycogen biosynthesis in Gopherus evgoodei

Class: Glycan biosynthesis. Proteins placed by automatic annotation (unreviewed entries).

Member: glycogen(starch) synthase (EC 2.4.1.11). Genes: GYS2 (A0A8C4VNM6)
  [(1->4)-alpha-D-glucosyl](n) + UDP-alpha-D-glucose = [(1->4)-alpha-D-glucosyl](n+1) + UDP + H(+) [RHEA:18549]
Member: UTP--glucose-1-phosphate uridylyltransferase (EC 2.7.7.9). Genes: UGP2 (A0A8C4VQX2)
  alpha-D-glucose 1-phosphate + UTP + H(+) = UDP-alpha-D-glucose + diphosphate [RHEA:19889]
